UMP biosynthesis via de novo pathway in Pseudothauera nasutitermitis

Class: Pyrimidine metabolism. Proteins placed by automatic annotation (unreviewed entries).

Sub-pathway: (S)-dihydroorotate from bicarbonate
Step 1 of 3: carbamoyl-phosphate synthase (glutamine-hydrolyzing) (EC 6.3.5.5); glutaminase (EC 3.5.1.2). Genes: carA (E6C76_00375, A0A4S4B2M3)
  hydrogencarbonate + L-glutamine + 2 ATP + H2O = carbamoyl phosphate + L-glutamate + 2 ADP + phosphate + 2 H(+) [RHEA:18633]
  L-glutamine + H2O = L-glutamate + NH4(+) [RHEA:15889]
Step 1 of 3: carbamoyl-phosphate synthase (glutamine-hydrolyzing) (EC 6.3.5.5); carbamoyl-phosphate synthase (ammonia) (EC 6.3.4.16). Genes: carB (E6C76_00380, A0A4S4B2M5)
  hydrogencarbonate + L-glutamine + 2 ATP + H2O = carbamoyl phosphate + L-glutamate + 2 ADP + phosphate + 2 H(+) [RHEA:18633]
  hydrogencarbonate + NH4(+) + 2 ATP = carbamoyl phosphate + 2 ADP + phosphate + 2 H(+) [RHEA:18029]
Step 2 of 3: aspartate carbamoyltransferase (EC 2.1.3.2). Genes: pyrB (E6C76_14820, A0A4S4AW55)
  carbamoyl phosphate + L-aspartate = N-carbamoyl-L-aspartate + phosphate + H(+) [RHEA:20013]
Step 3 of 3: dihydroorotase (EC 3.5.2.3). Genes: pyrC (E6C76_19825, A0A4S4AQ89)
  (S)-dihydroorotate + H2O = N-carbamoyl-L-aspartate + H(+) [RHEA:24296]

Sub-pathway: orotate from (S)-dihydroorotate (quinone route)
Step 1 of 1: dihydroorotate dehydrogenase (quinone) (EC 1.3.5.2). Genes: pyrD (E6C76_00775, A0A4S4B3W9)
  (S)-dihydroorotate + a quinone = orotate + a quinol [RHEA:30187]

Sub-pathway: UMP from orotate
Step 1 of 2: orotate phosphoribosyltransferase (EC 2.4.2.10). Genes: pyrE (E6C76_16275, A0A4S4ATL6)
  orotidine 5'-phosphate + diphosphate = orotate + 5-phospho-alpha-D-ribose 1-diphosphate [RHEA:10380]
Step 2 of 2: orotidine-5'-phosphate decarboxylase (EC 4.1.1.23). Genes: pyrF (E6C76_16910, A0A4S4ASW0)
  orotidine 5'-phosphate + H(+) = UMP + CO2 [RHEA:11596]
